Selenocysteinyl-tRNA(Sec) biosynthesis in Acinetobacter lanii

Class: Aminoacyl-tRNA biosynthesis. Proteins placed by automatic annotation (unreviewed entries).

Sub-pathway: L-seryl-tRNA(Sec) from L-serine and tRNA(Sec)
Step 1 of 1: serine--tRNA ligase (EC 6.1.1.11). Genes: serS (G8D99_11315, A0A6G8S5S9)
  tRNA(Sec) + L-serine + ATP = L-seryl-tRNA(Sec) + AMP + diphosphate + H(+) [RHEA:42580]
  tRNA(Ser) + L-serine + ATP = L-seryl-tRNA(Ser) + AMP + diphosphate + H(+) [RHEA:12292]
